Organism: Moraxella pluranimalium. Proteins placed by automatic annotation (unreviewed entries).

Sub-pathway: CMP-3-deoxy-D-manno-octulosonate from 3-deoxy-D-manno-octulosonate and CTP
Step 1 of 1: 3-deoxy-manno-octulosonate cytidylyltransferase (EC 2.7.7.38). Genes: kdsB (B0680_06500, A0A1T0CN58)
  3-deoxy-alpha-D-manno-oct-2-ulosonate + CTP = CMP-3-deoxy-beta-D-manno-octulosonate + diphosphate [RHEA:23448]

Pathway: CMP-3-deoxy-D-manno-octulosonate biosynthesis (nucleotide-sugar biosynthesis) in Moraxella pluranimalium.
